# Fatty acid biosynthesis - Luteimonas chenhongjianii
KEGG pathway lum00061
Organism: Luteimonas chenhongjianii (Prokaryotes > Bacteria > other Gammaproteobacteria > Luteimonas)
Derived from the reference map by orthology, which does not show that the pathway is active here.
Only part of this genome's gene assignments is listed here.
Class: Metabolism > Lipid metabolism

[Fatty acid biosynthesis, elongation (module M00083, complete in this genome)]
1) Acetyl-[acyl-carrier protein] + Malonyl-[acyl-carrier protein] => Acetoacetyl-[acp]. Acetyl-[acyl-carrier protein] + Malonyl-[acyl-carrier protein] <=> Acetoacetyl-[acp] + CO2 + Acyl-carrier protein (R04355, EC 2.3.1.179, 2.3.1.41). Catalysed by 3-oxoacyl-[acyl-carrier-protein] synthase I: CNR27_04110; 3-oxoacyl-[acyl-carrier-protein] synthase II: fabF (CNR27_07985).
2) Acetoacetyl-[acp] <=> (3R)-3-Hydroxybutanoyl-[acyl-carrier protein]. (3R)-3-Hydroxybutanoyl-[acyl-carrier protein] + NADP+ <=> Acetoacetyl-[acp] + NADPH + H+ (R04533, EC 1.1.1.100). Catalysed by 3-oxoacyl-[acyl-carrier protein] reductase: CNR27_04085, fabG (CNR27_07975).
3) (3R)-3-Hydroxybutanoyl-[acyl-carrier protein] <=> But-2-enoyl-[acyl-carrier protein]. (3R)-3-Hydroxybutanoyl-[acyl-carrier protein] <=> But-2-enoyl-[acyl-carrier protein] + H2O (R04428, EC 4.2.1.59). Catalysed by 3-hydroxyacyl-[acyl-carrier-protein] dehydratase: fabZ (CNR27_11890).
4) But-2-enoyl-[acyl-carrier protein] <=> Butyryl-[acp]. Reaction R04429 or R04430.
5) Butyryl-[acp] + Malonyl-[acyl-carrier protein] => 3-Oxohexanoyl-[acp]. Butyryl-[acp] + Malonyl-[acyl-carrier protein] <=> 3-Oxohexanoyl-[acp] + CO2 + Acyl-carrier protein (R04952, EC 2.3.1.179, 2.3.1.41). Catalysed by 3-oxoacyl-[acyl-carrier-protein] synthase I: CNR27_04110; 3-oxoacyl-[acyl-carrier-protein] synthase II: fabF.
6) 3-Oxohexanoyl-[acp] <=> (3R)-3-Hydroxyhexanoyl-[acyl-carrier protein]. (3R)-3-Hydroxyhexanoyl-[acyl-carrier protein] + NADP+ <=> 3-Oxohexanoyl-[acp] + NADPH + H+ (R04953, EC 1.1.1.100). Catalysed by 3-oxoacyl-[acyl-carrier protein] reductase: CNR27_04085, fabG.
7) (3R)-3-Hydroxyhexanoyl-[acyl-carrier protein] <=> trans-Hex-2-enoyl-[acp]. (3R)-3-Hydroxyhexanoyl-[acyl-carrier protein] <=> trans-Hex-2-enoyl-[acp] + H2O (R04954, EC 4.2.1.59). Catalysed by 3-hydroxyacyl-[acyl-carrier-protein] dehydratase: fabZ.
8) trans-Hex-2-enoyl-[acp] <=> Hexanoyl-[acp]. Reaction R04955 or R04956.
9) Hexanoyl-[acp] + Malonyl-[acyl-carrier protein] => 3-Oxooctanoyl-[acp]. Hexanoyl-[acp] + Malonyl-[acyl-carrier protein] <=> 3-Oxooctanoyl-[acp] + CO2 + Acyl-carrier protein (R04957, EC 2.3.1.179, 2.3.1.41). Catalysed by 3-oxoacyl-[acyl-carrier-protein] synthase I: CNR27_04110; 3-oxoacyl-[acyl-carrier-protein] synthase II: fabF.
10) 3-Oxooctanoyl-[acp] <=> (3R)-3-Hydroxyoctanoyl-[acyl-carrier protein]. (3R)-3-Hydroxyoctanoyl-[acyl-carrier protein] + NADP+ <=> 3-Oxooctanoyl-[acp] + NADPH + H+ (R04536, EC 1.1.1.100). Catalysed by 3-oxoacyl-[acyl-carrier protein] reductase: CNR27_04085, fabG.
11) (3R)-3-Hydroxyoctanoyl-[acyl-carrier protein] <=> trans-Oct-2-enoyl-[acp]. (3R)-3-Hydroxyoctanoyl-[acyl-carrier protein] <=> trans-Oct-2-enoyl-[acp] + H2O (R04537, EC 4.2.1.59). Catalysed by 3-hydroxyacyl-[acyl-carrier-protein] dehydratase: fabZ.
12) trans-Oct-2-enoyl-[acp] <=> Octanoyl-[acp]. Reaction R04958 or R04959.
13) Octanoyl-[acp] + Malonyl-[acyl-carrier protein] => 3-Oxodecanoyl-[acp]. Octanoyl-[acp] + Malonyl-[acyl-carrier protein] <=> 3-Oxodecanoyl-[acp] + CO2 + Acyl-carrier protein (R04960, EC 2.3.1.179, 2.3.1.41). Catalysed by 3-oxoacyl-[acyl-carrier-protein] synthase I: CNR27_04110; 3-oxoacyl-[acyl-carrier-protein] synthase II: fabF.
14) 3-Oxodecanoyl-[acp] <=> (3R)-3-Hydroxydecanoyl-[acyl-carrier protein]. (3R)-3-Hydroxydecanoyl-[acyl-carrier protein] + NADP+ <=> 3-Oxodecanoyl-[acp] + NADPH (R04534, EC 1.1.1.100). Catalysed by 3-oxoacyl-[acyl-carrier protein] reductase: CNR27_04085, fabG.
15) (3R)-3-Hydroxydecanoyl-[acyl-carrier protein] <=> trans-Dec-2-enoyl-[acp]. (3R)-3-Hydroxydecanoyl-[acyl-carrier protein] <=> trans-Dec-2-enoyl-[acp] + H2O (R04535, EC 4.2.1.59). Catalysed by 3-hydroxyacyl-[acyl-carrier-protein] dehydratase: fabZ.
16) trans-Dec-2-enoyl-[acp] <=> Decanoyl-[acp]. Reaction R04961 or R04962.
17) Decanoyl-[acp] + Malonyl-[acyl-carrier protein] => 3-Oxododecanoyl-[acp]. Decanoyl-[acp] + Malonyl-[acyl-carrier protein] <=> 3-Oxododecanoyl-[acp] + CO2 + Acyl-carrier protein (R04963, EC 2.3.1.179, 2.3.1.41). Catalysed by 3-oxoacyl-[acyl-carrier-protein] synthase I: CNR27_04110; 3-oxoacyl-[acyl-carrier-protein] synthase II: fabF.
18) 3-Oxododecanoyl-[acp] <=> (3R)-3-Hydroxydodecanoyl-[acyl-carrier protein]. (3R)-3-Hydroxydodecanoyl-[acyl-carrier protein] + NADP+ <=> 3-Oxododecanoyl-[acp] + NADPH + H+ (R04964, EC 1.1.1.100). Catalysed by 3-oxoacyl-[acyl-carrier protein] reductase: CNR27_04085, fabG.
19) (3R)-3-Hydroxydodecanoyl-[acyl-carrier protein] <=> trans-Dodec-2-enoyl-[acp]. (3R)-3-Hydroxydodecanoyl-[acyl-carrier protein] <=> trans-Dodec-2-enoyl-[acp] + H2O (R04965, EC 4.2.1.59). Catalysed by 3-hydroxyacyl-[acyl-carrier-protein] dehydratase: fabZ.
20) trans-Dodec-2-enoyl-[acp] <=> Dodecanoyl-[acyl-carrier protein]. Reaction R04724 or R04725.
21) Dodecanoyl-[acyl-carrier protein] + Malonyl-[acyl-carrier protein] => 3-Oxotetradecanoyl-[acp]. Dodecanoyl-[acyl-carrier protein] + Malonyl-[acyl-carrier protein] <=> 3-Oxotetradecanoyl-[acp] + CO2 + Acyl-carrier protein (R04726, EC 2.3.1.179, 2.3.1.41). Catalysed by 3-oxoacyl-[acyl-carrier-protein] synthase I: CNR27_04110; 3-oxoacyl-[acyl-carrier-protein] synthase II: fabF.
22) 3-Oxotetradecanoyl-[acp] <=> (3R)-3-Hydroxytetradecanoyl-[acyl-carrier protein]. (3R)-3-Hydroxytetradecanoyl-[acyl-carrier protein] + NADP+ <=> 3-Oxotetradecanoyl-[acp] + NADPH + H+ (R04566, EC 1.1.1.100). Catalysed by 3-oxoacyl-[acyl-carrier protein] reductase: CNR27_04085, fabG.
23) (3R)-3-Hydroxytetradecanoyl-[acyl-carrier protein] <=> trans-Tetradec-2-enoyl-[acp]. (3R)-3-Hydroxytetradecanoyl-[acyl-carrier protein] <=> trans-Tetradec-2-enoyl-[acp] + H2O (R04568, EC 4.2.1.59). Catalysed by 3-hydroxyacyl-[acyl-carrier-protein] dehydratase: fabZ.
24) trans-Tetradec-2-enoyl-[acp] <=> Tetradecanoyl-[acp]. Reaction R04966 or R04967.
25) Tetradecanoyl-[acp] + Malonyl-[acyl-carrier protein] => 3-Oxohexadecanoyl-[acp]. Tetradecanoyl-[acp] + Malonyl-[acyl-carrier protein] <=> 3-Oxohexadecanoyl-[acp] + CO2 + Acyl-carrier protein (R04968, EC 2.3.1.179, 2.3.1.41). Catalysed by 3-oxoacyl-[acyl-carrier-protein] synthase I: CNR27_04110; 3-oxoacyl-[acyl-carrier-protein] synthase II: fabF.
26) 3-Oxohexadecanoyl-[acp] <=> (3R)-3-Hydroxypalmitoyl-[acyl-carrier protein]. (3R)-3-Hydroxypalmitoyl-[acyl-carrier protein] + NADP+ <=> 3-Oxohexadecanoyl-[acp] + NADPH + H+ (R04543, EC 1.1.1.100). Catalysed by 3-oxoacyl-[acyl-carrier protein] reductase: CNR27_04085, fabG.
27) (3R)-3-Hydroxypalmitoyl-[acyl-carrier protein] <=> trans-Hexadec-2-enoyl-[acp]. (3R)-3-Hydroxypalmitoyl-[acyl-carrier protein] <=> trans-Hexadec-2-enoyl-[acp] + H2O (R04544, EC 4.2.1.59). Catalysed by 3-hydroxyacyl-[acyl-carrier-protein] dehydratase: fabZ.
28) trans-Hexadec-2-enoyl-[acp] <=> Hexadecanoyl-[acp]. Reaction R04969 or R04970.

[Further reactions]
Acetyl-CoA <=> Malonyl-CoA. ATP + Acetyl-CoA + HCO3- <=> ADP + Orthophosphate + Malonyl-CoA (R00742, EC 6.4.1.2). Catalysed by acetyl-CoA carboxylase, biotin carboxylase subunit: accC (CNR27_04875); acetyl-CoA carboxylase carboxyl transferase subunit beta: CNR27_06985; acetyl-CoA carboxylase biotin carboxyl carrier protein: accB (CNR27_04880).
Malonyl-CoA => Malonyl-[acyl-carrier protein]. Malonyl-CoA + Acyl-carrier protein <=> CoA + Malonyl-[acyl-carrier protein] (R01626, EC 2.3.1.39). Catalysed by [acyl-carrier-protein] S-malonyltransferase: fabD (CNR27_07970).
Acyl-[acyl-carrier protein] + Malonyl-[acyl-carrier protein] => 3-Oxoacyl-[acyl-carrier protein]. Acyl-[acyl-carrier protein] + Malonyl-[acyl-carrier protein] <=> 3-Oxoacyl-[acyl-carrier protein] + CO2 + Acyl-carrier protein (R02768, EC 2.3.1.179, 2.3.1.41). Catalysed by 3-oxoacyl-[acyl-carrier-protein] synthase I: CNR27_04110; 3-oxoacyl-[acyl-carrier-protein] synthase II: fabF.
3-Oxoacyl-[acyl-carrier protein] <=> (3R)-3-Hydroxyacyl-[acyl-carrier protein]. (3R)-3-Hydroxyacyl-[acyl-carrier protein] + NADP+ <=> 3-Oxoacyl-[acyl-carrier protein] + NADPH + H+ (R02767, EC 1.1.1.100). Catalysed by 3-oxoacyl-[acyl-carrier protein] reductase: CNR27_04085, fabG.
(3R)-3-Hydroxyacyl-[acyl-carrier protein] <=> trans-2,3-Dehydroacyl-[acyl-carrier protein]. (3R)-3-Hydroxyacyl-[acyl-carrier protein] <=> trans-2,3-Dehydroacyl-[acyl-carrier protein] + H2O (R10208, EC 4.2.1.59). Catalysed by 3-hydroxyacyl-[acyl-carrier-protein] dehydratase: fabZ.
Hexadecanoyl-[acp] + Malonyl-[acyl-carrier protein] => 3-Oxostearoyl-[acp]. Hexadecanoyl-[acp] + Malonyl-[acyl-carrier protein] <=> 3-Oxostearoyl-[acp] + Acyl-carrier protein + CO2 (R07762, EC 2.3.1.179, 2.3.1.41). Catalysed by 3-oxoacyl-[acyl-carrier-protein] synthase I: CNR27_04110; 3-oxoacyl-[acyl-carrier-protein] synthase II: fabF.
3-Oxostearoyl-[acp] <=> (3R)-3-Hydroxyoctadecanoyl-[acyl-carrier protein]. 3-Oxostearoyl-[acp] + NADPH + H+ <=> (3R)-3-Hydroxyoctadecanoyl-[acyl-carrier protein] + NADP+ (R07763, EC 1.1.1.100). Catalysed by 3-oxoacyl-[acyl-carrier protein] reductase: CNR27_04085, fabG.
(3R)-3-Hydroxyoctadecanoyl-[acyl-carrier protein] <=> (2E)-Octadecenoyl-[acp]. (3R)-3-Hydroxyoctadecanoyl-[acyl-carrier protein] <=> (2E)-Octadecenoyl-[acp] + H2O (R07764, EC 2.3.1.-, 4.2.1.-). Catalysed by 3-hydroxyacyl-[acyl-carrier-protein] dehydratase: fabZ.

[Modules complete in this genome]
Fatty acid biosynthesis, elongation (M00083)
